Anchoring fibril formation

Organism: Drosophila melanogaster
Source: Reactome R-DME-2214320; GO: collagen fibril organization (GO:0030199)

Inferred computationally, by protein orthology, from the curated human pathway; names of forms and residue numbers follow that pathway's proteins.

Parent pathway: Assembly of collagen fibrils and other multimeric structures

Evidence (PubMed): 18599485, 19945621, 19945617, 19116634, 11986329, 19693541

Steps in order:

Reaction 1: Collagen type VII dimerization
Reaction: 2 Collagen alpha-1(VII) trimer → Collagen type VII hexamer
Takes place in: extracellular region
Where:
  Collagen alpha-1(VII) trimer = complex of 3 3x4Hyp-3Hyp-GalHyl-COL7A1 (Mp)
  3x4Hyp-3Hyp-GalHyl-COL7A1 (Mp): with 3 x (2S,4R)-4-hydroxyproline, (2S,3S)-3-hydroxyproline, O5-galactosyl-L-hydroxylysine
  Collagen type VII hexamer = complex of 2 Collagen alpha-1(VII) trimer
Evidence (PubMed): 3082888, 3013874, 11274208, 11986329
Leads to: step 2

Reaction 2: Cleavage of collagen VII NC2 region by BMP1
Reaction: Collagen type VII hexamer → 6 3x4Hyp-3Hyp-GalHyl-COL7A1(2822-2944) (Mp) + Collagen type VII -NC2 hexamer
Takes place in: extracellular region
Catalysed by: Collagen type VII NC2 proteinases, serine-type endopeptidase activity (EC 3.4.21.-)
Where:
  3x4Hyp-3Hyp-GalHyl-COL7A1(2822-2944) (Mp): with 3 x (2S,4R)-4-hydroxyproline, (2S,3S)-3-hydroxyproline, O5-galactosyl-L-hydroxylysine
  Collagen type VII -NC2 hexamer = complex of 2 Collagen type VII -NC2 trimer
  Collagen type VII -NC2 trimer = complex of 3 3x4Hyp-3Hyp-GalHyl-COL7A1(17-2821) (Mp)
  3x4Hyp-3Hyp-GalHyl-COL7A1(17-2821) (Mp): with 3 x (2S,4R)-4-hydroxyproline, (2S,3S)-3-hydroxyproline, O5-galactosyl-L-hydroxylysine
  Collagen type VII NC2 proteinases = any of TLL1 (tok), Homologues of TLL2, Homologues of BMP1
  Homologues of TLL2 = any of TLL2 (tld), TLL2 (tok)
  Homologues of BMP1 = any of BMP1 (tld), BMP1 (tok)
Evidence (PubMed): 11986329
Leads to: step 3

Reaction 3: Formation of anchoring fibrils
Reaction: Collagen type VII -NC2 hexamer → Collagen type VII fibril
Takes place in: extracellular region
Evidence (PubMed): 11986329, 19116634, 19693541

Members (3): Mp, tld, tok